Lipid metabolism > fatty acid biosynthesis > fatty acid desaturation > delta-7/delta-9 fatty acid desaturase (FAD5/ADS)
Tripterygium wilfordii, MapMan bin assignment (PLAZA 5.0)

Identifier: 5.1.7.5
Parent bin: Lipid metabolism > fatty acid biosynthesis > fatty acid desaturation

Genes assigned to this bin (6):
- TWI12G0136
- TWI12G0922
- TWI12G1044
- TWI12G1063
- TWI12G1166
- TWI18G0977
